Organism: Asanoa ferruginea. Proteins placed by automatic annotation (unreviewed entries).

Sub-pathway: 1-deoxy-D-xylulose 5-phosphate from D-glyceraldehyde 3-phosphate and pyruvate
Step 1 of 1: 1-deoxy-D-xylulose-5-phosphate synthase (EC 2.2.1.7). Genes: dxs (DFJ67_0076, A0A3D9ZE98), dxs (DFJ67_4063, A0A3D9ZN59)
  D-glyceraldehyde 3-phosphate + pyruvate + H(+) = 1-deoxy-D-xylulose 5-phosphate + CO2 [RHEA:12605]

Pathway: 1-deoxy-D-xylulose 5-phosphate biosynthesis (metabolic intermediate biosynthesis) in Asanoa ferruginea.
